CDP-diacylglycerol biosynthesis in Alternaria alternata

Class: Phospholipid metabolism. Proteins placed by automatic annotation (unreviewed entries).

Sub-pathway: CDP-diacylglycerol from sn-glycerol 3-phosphate
Step 3 of 3: phosphatidate cytidylyltransferase (EC 2.7.7.41). Genes: CC77DRAFT_991841 (A0A177DJ69)
  a 1,2-diacyl-sn-glycero-3-phosphate + CTP + H(+) = a CDP-1,2-diacyl-sn-glycerol + diphosphate [RHEA:16229]

Not placed at a step:
Other members. Genes: CC77DRAFT_1024654 (A0A177D7J1)
